Organism: Oryza sativa ssp. indica
Source: MapMan bin assignment (PLAZA 5.0)

Genes assigned to this bin (1):
- OsR498G0307301500.01

MapMan bin: RNA biosynthesis > organelle machinery > RNA polymerase activities > plastid-encoded RNA polymerase (PEP) complex > regulatory co-factor components > component TAC13
Identifier: 15.6.1.2.3.4
Parent bin: RNA biosynthesis > organelle machinery > RNA polymerase activities > plastid-encoded RNA polymerase (PEP) complex > regulatory co-factor components
